Organism: Rattus norvegicus (translated from human by orthology)
Evidence: text mining, prediction, high-throughput screens or automatic expansion of pathway diagrams; not curated as such by hand

Text-mined or predicted regulation:
- A0A0G2JSI8 regulates transcription of [this gene product] [HTRIdb, ReMap, DoRothEA confidence D; PMID 20610535]
- Transcription factors without a cited paper, each regulates transcription of [this gene product]: A0A8I5ZMQ8, Egr1, Foxa1, Tfap2c [PAZAR, DoRothEA confidence D]; A6HIJ2, A6JDG0, Adnp, Cdx2, Elf3, Foxp1, Gata1, Gata4, Gata6, Hmbox1, Hnf1b, Ikzf1, Irf1, Klf6, Meis2, Onecut1, Otx2, Pgr, Rxra, Sox6, Tead4, Terf1 [ReMap, DoRothEA confidence D]; Gata2, Gata3, Hnf4a, Runx1, Tal1 [PAZAR, ReMap, DoRothEA confidence B]; Mitf [ARACNe-GTEx, PAZAR, ReMap, DoRothEA confidence B]

Target: Fnip2
Identifier: D3Z8I3